A KEGG organism pathway
Organism: Alexandromys fortis (reed vole) (Eukaryotes > Animals > Mammals > Rodents)
Projected from a reference pathway through KEGG orthologs, so not all of it need apply to this organism.

Genes
- Pole3 (126493907): DNA polymerase epsilon subunit 3 [K02326; EC 2.7.7.7]
- Ruvbl1 (126515613): ruvB-like 1 [K04499; EC 5.6.2.4]
- Uchl5 (126487288): ubiquitin carboxyl-terminal hydrolase isozyme L5 isoform X1 [K05610; EC 3.4.19.12]
- Actg1 (126500538): actin, cytoplasmic 2 [K05692]
- 126505916: LOW QUALITY PROTEIN: actin-like [K05692]
- Actb (126514350): actin, cytoplasmic 1 [K05692]
- Hdac2 (126499016): histone deacetylase 2 [K06067; EC 3.5.1.98]
- Hdac1 (126507378): histone deacetylase 1 isoform X1 [K06067; EC 3.5.1.98]
- 126513557: histone deacetylase 1-like [K06067; EC 3.5.1.98]
- Trrap (126489814): transformation/transcription domain-associated protein [K08874]
- Yy1 (126509060): transcriptional repressor protein YY1 [K09201]
- Macroh2a2 (126501503): core histone macro-H2A.2 [K11251]
- 126501797: histone H2A type 1-E [K11251]
- 126501798: histone H2A type 1-E [K11251]
- H2ax (126510002): histone H2AX [K11251]
- Kat5 (126498710): histone acetyltransferase KAT5 isoform X1 [K11304; EC 2.3.1.48]
- Ing3 (126503881): inhibitor of growth protein 3 [K11319]
- Ep400 (126488542): E1A-binding protein p400 [K11320; EC 5.6.2.-]
- Dmap1 (126513161): DNA methyltransferase 1-associated protein 1 [K11324]
- Ruvbl2 (126488137): ruvB-like 2 isoform X1 [K11338; EC 5.6.2.3]
- Actl6a (126499249): actin-like protein 6A [K11340]
- Yeats4 (126494734): YEATS domain-containing protein 4 [K11341]
- Mrgbp (126508091): MRG-binding protein [K11343]
- Meaf6 (126509458): chromatin modification-related protein EAF6 [K11344]
- Mbd2 (126488316): methyl-CpG-binding domain protein 2 [K11590]
- Mbd3 (126489251): methyl-CpG-binding domain protein 3 [K11591]
- Chd3 (126513912): chromodomain-helicase-DNA-binding protein 3 [K11642; EC 5.6.2.-]
- Chd4 (126514839): chromodomain-helicase-DNA-binding protein 4 [K11643; EC 5.6.2.-]
- Smarca2 (126512638): probable global transcription activator SNF2L2 isoform X1 [K11647; EC 5.6.2.-]
- Smarcb1 (126500603): SWI/SNF-related matrix-associated actin-dependent regulator of chromatin subfamily B member 1 isoform X1 [K11648]
- Smarcc2 (126491986): SWI/SNF complex subunit SMARCC2 isoform X1 [K11649]
- Smarcd1 (126488756): SWI/SNF-related matrix-associated actin-dependent regulator of chromatin subfamily D member 1 [K11650]
- Smarce1 (126510252): SWI/SNF-related matrix-associated actin-dependent regulator of chromatin subfamily E member 1 [K11651]
- Actl6b (126494000): actin-like protein 6B [K11652]
- Arid1b (126497603): AT-rich interactive domain-containing protein 1B isoform X1 [K11653]
- Arid1a (126506370): AT-rich interactive domain-containing protein 1A isoform X1 [K11653]
- Smarca5 (126513242): SWI/SNF-related matrix-associated actin-dependent regulator of chromatin subfamily A member 5 [K11654; EC 5.6.2.-]
- Baz1a (126499581): bromodomain adjacent to zinc finger domain protein 1A [K11655]
- Chrac1 (126503370): chromatin accessibility complex protein 1 [K11656]
- Rsf1 (126509010): remodeling and spacing factor 1 [K11657]
- Baz1b (126492721): bromodomain adjacent to zinc finger domain protein 1B [K11658]
- Rbbp7 (126512694): histone-binding protein RBBP7 [K11659]
- Mta1 (126494549): metastasis-associated protein MTA1 isoform X1 [K11660]
- Mta2 (126498495): metastasis-associated protein MTA2 [K11660]
- Mta3 (126504160): metastasis-associated protein MTA3 isoform X1 [K11660]
- Srcap (126515853): helicase SRCAP/SWR1 [K11661; EC 5.6.2.-]
- Actr6 (126503708): actin-related protein 6 isoform X1 [K11662]
- Znhit1 (126491918): zinc finger HIT domain-containing protein 1 [K11663]
- Vps72 (126489999): vacuolar protein sorting-associated protein 72 [K11664]
- Ino80 (126495176): chromatin-remodeling ATPase INO80 [K11665; EC 5.6.2.-]
- Ino80b (126515333): INO80 complex subunit B [K11666]
- Ino80c (126497126): INO80 complex subunit C [K11667]
- Ino80d (126508869): INO80 complex subunit D [K11668]
- Ino80e (126515988): INO80 complex subunit E [K11669]
- Tfpt (126493067): TCF3 fusion partner [K11670]
- Nfrkb (126512336): nuclear factor related to kappa-B-binding protein [K11671]
- Actr5 (126507056): actin-related protein 5 [K11672]
- Actr8 (126511201): actin-related protein 8 [K11673]
- Mcrs1 (126494923): microspherule protein 1 [K11674]
- Brd7 (126487139): bromodomain-containing protein 7 [K11723]
- Smarca1 (126489628): SWI/SNF-related matrix-associated actin-dependent regulator of chromatin subfamily A member 1 [K11727; EC 5.6.2.-]
- Bptf (126514944): nucleosome-remodeling factor subunit BPTF [K11728]
- Pbrm1 (126511153): protein polybromo-1 [K11757]
- Arid2 (126491903): AT-rich interactive domain-containing protein 2 isoform X1 [K11765]
- Dpf2 (126498382): zinc finger protein ubi-d4 isoform X1 [K13196]
- Baz2a (126492039): bromodomain adjacent to zinc finger domain protein 2A [K15224]
- Ss18 (126512755): protein SSXT isoform X1 [K15623]
- Brd9 (126503776): bromodomain-containing protein 9 [K22184]
- Phf10 (126497831): BRG1-associated factor 45A [K22197]
- Dpf3 (126515162): zinc finger protein DPF3 isoform X1 [K22198]
- Gatad2b (126486523): transcriptional repressor p66-beta isoform X1 [K23194]
- Gatad2a (126494369): transcriptional repressor p66-alpha isoform X1 [K23194]
- Phf6 (126488287): PHD finger protein 6 [K23310]
- Bacc1 (126513996): chromatin complexes subunit BAP18 [K23406]
- Bicra (126493319): BRD4-interacting chromatin-remodeling complex-associated protein [K25612]
- Cecr2 (126514822): cat eye syndrome critical region protein 2 [K25830]
- Baz2b (126488820): bromodomain adjacent to zinc finger domain protein 2B [K26167]

The pathway described above: ATP-dependent chromatin remodeling - Alexandromys fortis (reed vole)
KEGG pathway mfot03082
Class: Genetic Information Processing > Chromosome
